Organism: Panicum hallii
Source: PhalliiCyc enzyme list, placed on PMN pathways by enzyme name (computationally predicted pathway/genome database)

Steps:
1. ammonium + L-glutamate + ATP => H+ + L-glutamine + ADP + phosphate (EC 6.3.1.2)
   enzyme: glutamine synthetase, encoded by Pahal.7G323200, Pahal.1G388800, Pahal.9G549500, Pahal.9G116000, Pahal.9G231100
2. 2 ATP + L-glutamine + hydrogen carbonate + H2O => L-glutamate + carbamoyl phosphate + 2 ADP + phosphate + 2 H+ (EC 6.3.5.5)
   enzyme: carbamoyl phosphate synthetase, encoded by Pahal.1G366200, Pahal.5G273300
3. L-ornithine + carbamoyl phosphate <=> H+ + L-citrulline + phosphate (EC 2.1.3.3)
   enzyme: ornithine carbamoyltransferase, encoded by Pahal.1G363500
   follows step 8
4. L-citrulline [in] => L-citrulline [out]
   enzyme: arginine/citrulline exchanger, encoded by Pahal.5G528000
5. L-citrulline [in] => L-citrulline [out]
   no enzyme is linked to this step in the database
6. H+ + L-citrulline + phosphate => L-ornithine + carbamoyl phosphate (EC 2.1.3.3)
   no enzyme is linked to this step in the database
7. L-ornithine [in] => L-ornithine [out]
   no enzyme is linked to this step in the database
8. L-ornithine [in] => L-ornithine [out]
   enzyme: ornithine/ornithine exchanger, encoded by Pahal.5G528000
9. carbamoyl phosphate + ADP + H2O + H+ <=> ammonium + hydrogen carbonate + ATP (EC 2.7.2.2)
   no enzyme is linked to this step in the database
   follows step 6

Genes (9): Pahal.7G323200, Pahal.1G388800, Pahal.9G549500, Pahal.9G116000, Pahal.9G231100, Pahal.1G366200, Pahal.5G273300, Pahal.1G363500, Pahal.5G528000

Pathway name: ornithine-citrulline shuttle

Identifier: PWY-7060
Pathway class: Photosynthesis
Linked pathways: CO2 -> Calvin-Benson-Bassham cycle

Summary (from the reference record of this pathway):
In plants photorespiratory glycine oxidation in leaf mitochondria yields ammonia in large amounts. The excessive amount of cytotoxic ammonia inside mitochondria is refixed into glutamate in the chloroplasts [PMID 19555410] since the critical enzyme glutamate synthase (GOGAT) is exclusively located in the chloroplasts. However our knowledge about how ammonia is shuffled from mitochondria into chloroplasts is incomplete. The original thoughts are that ammonia itself is either actively or passively transported into chloroplasts and it is in the chloroplasts where ammonia is refixed. Two other proposals emerged since the discovery of a mitochondrial localized glutamine synthase which suggested that ammonia is refixed into glutamine within mitochondria [PMID 15273293] and transported, in the form of either glutamine [PMID 16143558] or citrulline [PMID 15273293, 8278506] into chloroplasts thereafter. In the form of citrulline, the ornithine-citrulline shuttle not only transfers ammonia from mitochondria to chloroplasts, it also simultaneously transfers one molecule of CO2 that is released from photorespiration back into chloroplasts for refixation. However, this proposed dual-functional shuttle comes with an energy cost. Comparing to the conventional proposal of direct ammonia transfer, it would consume two additional molecules of ATP. On the other hand, the glutamine-glutamate shuttle although only transfers ammonia would not cost any additional energy [PMID 16143558]. Up to date, there is not enough evidence to distinguish which one(s) of the three scenarios operate in vivo.
